A KEGG organism pathway
Organism: Encephalitozoon cuniculi (Eukaryotes > Fungi > Fungi incertae sedis > Microsporidia)
The steps and any description are KEGG's general ones. This genome's genes are matched to them by orthology.

## Reactions
* L-Tyrosine => 3,4-Dihydroxy-L-phenylalanine. L-Tyrosine + Oxygen <=> 3,4-Dihydroxy-L-phenylalanine + H2O (R00731, EC 1.14.18.1). Catalysed by tyrosinase: ECU10_1590.
* 5,6-Dihydroxyindole => Indole-5,6-quinone. 2 5,6-Dihydroxyindole + Oxygen <=> 2 Indole-5,6-quinone + 2 H2O (R04884, EC 1.14.18.1). Catalysed by tyrosinase: ECU10_1590.
* L-Tyrosine => Dopaquinone. 3,4-Dihydroxy-L-phenylalanine + L-Tyrosine + Oxygen <=> Dopaquinone + 3,4-Dihydroxy-L-phenylalanine + H2O (R02078, EC 1.14.18.1). Catalysed by tyrosinase: ECU10_1590.

The pathway described above: Tyrosine metabolism - Encephalitozoon cuniculi
KEGG pathway ecu00350
Class: Metabolism > Amino acid metabolism
